sulfolactate degradation III in Roseitalea porphyridii
Subsystem of Roseitalea-porphyridii (paromita98/RECONSTRUCTION-OF-GENOME-SCALE-METABOLIC-MODEL), a genome-scale metabolic model of Roseitalea porphyridii. It holds 8 reactions and 4 genes.

1. L-Aspartate:2-oxoglutarate aminotransferase, EC 2.6.1.1
   2-Oxoglutarate + L-Aspartate <-> L-Glutamate + Oxaloacetate  (cytosol)
   Genes: NZ_CP036532_1_2778055_2776874 or NZ_CP036532_1_3059299_3058163
   KEGG R00355; MetaNetX MNXR96079

2. L-Phenylalanine:2-oxoglutarate aminotransferase, EC 2.6.1.1, 2.6.1.57, 2.6.1.27
   2-Oxoglutarate + L-Phenylalanine <-> L-Glutamate + Phenylpyruvate  (cytosol)
   Genes: NZ_CP036532_1_2003136_2001997 or NZ_CP036532_1_2778055_2776880 or NZ_CP036532_1_3059299_3058163
   MetaNetX MNXR102631

3. L-Tyrosine:2-oxoglutarate aminotransferase, EC 2.6.1.1
   2-Oxoglutarate + L-Tyrosine <-> L-Glutamate + p-hydroxyphenylpyruvate  (cytosol)
   Genes: NZ_CP036532_1_2003136_2001997 or NZ_CP036532_1_2778055_2776874 or NZ_CP036532_1_3059299_3058163
   KEGG R00734; MetaNetX MNXR105000

4. L-Cysteine:2-oxoglutarate aminotransferase, EC 2.6.1.1
   2-Oxoglutarate + L-Cysteine <-> L-Glutamate + Mercaptopyruvate  (cytosol)
   Genes: NZ_CP036532_1_2778055_2776874 or NZ_CP036532_1_3059299_3058163
   KEGG R00895, R00896; MetaNetX MNXR96990

5. L-Cysteate:2-oxoglutarate aminotransferase, EC 2.6.1.1
   2-Oxoglutarate + L-Cysteate <-> L-Glutamate + 3-Sulfopyruvate  (cytosol)
   Genes: NZ_CP036532_1_2778055_2776874 or NZ_CP036532_1_3059299_3058163
   KEGG R02433; MetaNetX MNXR95161

6. 3-Sulfino-L-alanine:2-oxoglutarate aminotransferase, EC 2.6.1.1
   2-Oxoglutarate + 3-Sulfinoalanine <-> L-Glutamate + 3-Sulfinopyruvate  (cytosol)
   Genes: NZ_CP036532_1_2778055_2776874 or NZ_CP036532_1_3059299_3058163
   KEGG R02619; MetaNetX MNXR107620

7. L-erythro-4-Hydroxyglutamate:2-oxoglutarate aminotransferase, EC 2.6.1.1
   2-Oxoglutarate + (2S,4R)-2-amino-4-hydroxypentanedioate <-> L-Glutamate + (2R)-2-hydroxy-4-oxopentanedioate  (cytosol)
   Genes: NZ_CP036532_1_2778055_2776874 or NZ_CP036532_1_3059299_3058163

8. L-cysteate bisulfite-lyase (deaminating), EC 4.4.1.25
   H2O + L-Cysteate -> Pyruvate + NH3 + Sulfite  (cytosol)
   KEGG R07634; MetaNetX MNXR111236